A KEGG organism pathway
Organism: Kluyveromyces lactis (Eukaryotes > Fungi > Ascomycetes > Saccharomycetes)
The steps and any description are KEGG's general ones. This genome's genes are matched to them by orthology.

Reactions
- L-Methionine => S-Adenosyl-L-methionine. Orthophosphate + Diphosphate + S-Adenosyl-L-methionine <=> ATP + L-Methionine + H2O (R00177, EC 2.5.1.6). Catalysed by S-adenosylmethionine synthetase: KLLA0_C01782g.
- cis-beta-D-Glucosyl-2-hydroxycinnamate => cis-2-Hydroxycinnamate. cis-beta-D-Glucosyl-2-hydroxycinnamate + H2O <=> cis-2-Hydroxycinnamate + D-Glucose (R04998, EC 3.2.1.21). Catalysed by beta-glucosidase: KLLA0_E14631g, KLLA0_D00330g, KLLA0_E25081g.
- 3-Dehydroshikimate => 3,5-Dehydroshikimate. 3-Dehydroshikimate + NADP+ <=> 3,5-Dehydroshikimate + NADPH + H+ (R12885, EC 1.1.1.25). Catalysed by pentafunctional AROM polypeptide: KLLA0_F19712g.

This pathway is Biosynthesis of various plant secondary metabolites - Kluyveromyces lactis.
KEGG pathway kla00999
Class: Metabolism > Biosynthesis of other secondary metabolites
